Pathway: Biotin metabolism - Aquitalea magnusonii
KEGG pathway amah00780
Organism: Aquitalea magnusonii (Prokaryotes > Bacteria > Betaproteobacteria > Aquitalea)
Projected from a reference pathway through KEGG orthologs, so not all of it need apply to this organism.
Class: Metabolism > Metabolism of cofactors and vitamins

Biotin (vitamin H or vitamin B7) is the essential cofactor of biotin-dependent carboxylases, such as pyruvate carboxylase and acetyl-CoA carboxylase. Mammals cannot synthesize biotin, while in bacteria, fungi, and plants it is synthesized from pimelate thioester through different pathways. In E. coli and many organisms, pimelate thioester is derived from malonyl-ACP. The pathway starts with the methylation to malonyl-ACP methyl ester, followed by the fatty acid chain elongation cycle to form pimeloyl-ACP methyl ester, which is then demethylated to form pimeloyl-ACP. Pimeloyl-ACP is converted to biotin through the final four steps in the biotin bicyclic ring assembly, which are conserved among biotin-producing organisms. In B. subtilis, biotin is derived from pimeloyl-ACP formed by oxidative cleavage of long-chain acyl-ACPs. Some bacteria synthesize biotin from pimeloyl-CoA derived from pimelate. Biotin is covalently attached to biotin-dependent carboxylase by biotin protein ligase, also known as holocarboxylase synthase in mammals, to form an active holocarboxylase. After degradation of the biotinylated carboxylase into biocytin, it is further degraded by biotinidase to release free biotin, which is recycled in holocarboxylase synthesis. Biotin is catabolized by beta-oxidation of the valeric acid side chain or oxidation of sulfur in the heterocyclic ring.

Pimeloyl-ACP biosynthesis, BioC-BioH pathway, malonyl-ACP => pimeloyl-ACP (module M00572, complete in this genome)
Step 1: Malonyl-[acyl-carrier protein] => Malonyl-[acp] methyl ester. S-Adenosyl-L-methionine + Malonyl-[acyl-carrier protein] <=> S-Adenosyl-L-homocysteine + Malonyl-[acp] methyl ester (R09543, EC 2.1.1.197). Catalysed by malonyl-CoA O-methyltransferase: DLM_4168.
Step 2: Malonyl-[acp] methyl ester => 3-Ketoglutaryl-[acp] methyl ester. Malonyl-[acp] methyl ester + Malonyl-[acyl-carrier protein] <=> 3-Ketoglutaryl-[acp] methyl ester + CO2 + Acyl-carrier protein (R10115, EC 2.3.1.179). Catalysed by 3-oxoacyl-[acyl-carrier-protein] synthase II: DLM_0390, DLM_2855.
Step 3: 3-Ketoglutaryl-[acp] methyl ester => 3-Hydroxyglutaryl-[acp] methyl ester. 3-Ketoglutaryl-[acp] methyl ester + NADPH + H+ <=> 3-Hydroxyglutaryl-[acp] methyl ester + NADP+ (R10116, EC 1.1.1.100). Catalysed by 3-oxoacyl-[acyl-carrier protein] reductase: DLM_3067, DLM_0629, DLM_1871, DLM_2857, DLM_0926.
Step 4: 3-Hydroxyglutaryl-[acp] methyl ester => Enoylglutaryl-[acp] methyl ester. 3-Hydroxyglutaryl-[acp] methyl ester <=> Enoylglutaryl-[acp] methyl ester + H2O (R10117, EC 4.2.1.59). Catalysed by 3-hydroxyacyl-[acyl-carrier-protein] dehydratase: DLM_1965.
Step 5: Enoylglutaryl-[acp] methyl ester => Glutaryl-[acp] methyl ester. Enoylglutaryl-[acp] methyl ester + NADPH + H+ <=> Glutaryl-[acp] methyl ester + NADP+ (R10118, EC 1.3.1.10). Catalysed by enoyl-[acyl-carrier protein] reductase I: DLM_3185, DLM_0631.
Step 6: Glutaryl-[acp] methyl ester => 3-Ketopimeloyl-[acp] methyl ester. Glutaryl-[acp] methyl ester + Malonyl-[acyl-carrier protein] <=> 3-Ketopimeloyl-[acp] methyl ester + CO2 + Acyl-carrier protein (R10119, EC 2.3.1.179). Catalysed by 3-oxoacyl-[acyl-carrier-protein] synthase II: DLM_0390, DLM_2855.
Step 7: 3-Ketopimeloyl-[acp] methyl ester => 3-Hydroxypimeloyl-[acp] methyl ester. 3-Ketopimeloyl-[acp] methyl ester + NADPH + H+ <=> 3-Hydroxypimeloyl-[acp] methyl ester + NADP+ (R10120, EC 1.1.1.100). Catalysed by 3-oxoacyl-[acyl-carrier protein] reductase: DLM_3067, DLM_0629, DLM_1871, DLM_2857, DLM_0926.
Step 8: 3-Hydroxypimeloyl-[acp] methyl ester => Enoylpimeloyl-[acp] methyl ester. 3-Hydroxypimeloyl-[acp] methyl ester <=> Enoylpimeloyl-[acp] methyl ester + H2O (R10121, EC 4.2.1.59). Catalysed by 3-hydroxyacyl-[acyl-carrier-protein] dehydratase: DLM_1965.
Step 9: Enoylpimeloyl-[acp] methyl ester => Pimeloyl-[acyl-carrier protein] methyl ester. Enoylpimeloyl-[acp] methyl ester + NADPH + H+ <=> Pimeloyl-[acyl-carrier protein] methyl ester + NADP+ (R10122, EC 1.3.1.10). Catalysed by enoyl-[acyl-carrier protein] reductase I: DLM_3185, DLM_0631.
Step 10: Pimeloyl-[acyl-carrier protein] methyl ester => Pimeloyl-[acyl-carrier protein]. Pimeloyl-[acyl-carrier protein] methyl ester + H2O <=> Pimeloyl-[acyl-carrier protein] + Methanol (R09725, EC 3.1.1.85). Catalysed by pimeloyl-[acyl-carrier protein] methyl ester esterase: DLM_4167.

Biotin biosynthesis, pimeloyl-ACP/CoA => biotin (module M00123, complete in this genome)
Step 1: Pimeloyl-[acyl-carrier protein] => 8-Amino-7-oxononanoate. Pimeloyl-[acyl-carrier protein] + L-Alanine <=> 8-Amino-7-oxononanoate + Acyl-carrier protein + CO2 (R10124, EC 2.3.1.47). Catalysed by 8-amino-7-oxononanoate synthase: DLM_4165.
Step 2: New starting compound: Pimeloyl-CoA => 8-Amino-7-oxononanoate. Pimeloyl-CoA + L-Alanine <=> 8-Amino-7-oxononanoate + CoA + CO2 (R03210, EC 2.3.1.47). Catalysed by 8-amino-7-oxononanoate synthase: DLM_4165.
Step 3: 8-Amino-7-oxononanoate => 7,8-Diaminononanoate. S-Adenosyl-L-methionine + 8-Amino-7-oxononanoate <=> S-Adenosyl-4-methylthio-2-oxobutanoate + 7,8-Diaminononanoate (R03231, EC 2.6.1.62). Catalysed by adenosylmethionine---8-amino-7-oxononanoate aminotransferase: DLM_4361.
Step 4: 7,8-Diaminononanoate => Dethiobiotin. ATP + 7,8-Diaminononanoate + CO2 <=> ADP + Orthophosphate + Dethiobiotin (R03182, EC 6.3.3.3). Catalysed by dethiobiotin synthetase: DLM_3727.
Step 5: Dethiobiotin => Biotin. Dethiobiotin + Sulfur donor + 2 S-Adenosyl-L-methionine + 2 e- + 2 H+ <=> Biotin + 2 L-Methionine + 2 5'-Deoxyadenosine (R01078, EC 2.8.1.6). Catalysed by biotin synthase: DLM_4164.

Further reactions
8-Amino-7-(carboxyamino)nonanoate => Dethiobiotin. 8-Amino-7-(carboxyamino)nonanoate + ATP <=> Dethiobiotin + ADP + Orthophosphate (R12934, EC 6.3.3.3). Catalysed by dethiobiotin synthetase: DLM_3727.
Biotin => Biotinyl-5'-AMP. ATP + Biotin <=> Diphosphate + Biotinyl-5'-AMP (R01074, EC 6.3.4.15). Catalysed by BirA family transcriptional regulator, biotin operon repressor / biotin---[acetyl-CoA-carboxylase] ligase: DLM_3814.
Biotinyl-5'-AMP => Holo-[carboxylase]. Biotinyl-5'-AMP + Apo-[carboxylase] <=> AMP + Holo-[carboxylase] (R05145, EC 6.3.4.15). Catalysed by BirA family transcriptional regulator, biotin operon repressor / biotin---[acetyl-CoA-carboxylase] ligase: DLM_3814.

Modules complete in this genome
Biotin biosynthesis, pimeloyl-ACP/CoA => biotin (M00123)
Pimeloyl-ACP biosynthesis, BioC-BioH pathway, malonyl-ACP => pimeloyl-ACP (M00572)
